Organism: Triticum aestivum
Source: MapMan bin assignment (PLAZA 5.0)

Pantothenate (6):
- LOC123060760 (3-methyl-2-oxobutanoate hydroxymethyltransferase 1, mitochondrial)
- LOC123069319 (3-methyl-2-oxobutanoate hydroxymethyltransferase 1, mitochondrial)
- LOC123077840 (3-methyl-2-oxobutanoate hydroxymethyltransferase 1, mitochondrial)
- LOC123087560 (pantoate--beta-alanine ligase)
- LOC123123868 (pantoate--beta-alanine ligase)
- TraesCS5B03G1331600

Pantothenate kinase (6):
- LOC123104549 (pantothenate kinase 2)
- LOC123112822 (pantothenate kinase 2)
- LOC123122308 (pantothenate kinase 2)
- LOC123149057 (pantothenate kinase 1)
- LOC123157473 (pantothenate kinase 1)
- LOC123165636 (pantothenate kinase 1)

Phosphopantothenoylcysteine synthetase (5):
LOC123134136, LOC123167176, LOC123159825, LOC123149575, LOC123144636

Phosphopantothenoylcysteine decarboxylase (5):
LOC123069197 LOC123150633 LOC123159436 LOC123167275 TraesCS3D03G0306300

Phosphopantetheine adenylyl transferase (5):
LOC123127841, LOC123132083, LOC123137607, LOC123143621, LOC123144937

Kinase (5):
- LOC123059786 (dephospho-CoA kinase)
- LOC123068199 (dephospho-CoA kinase)
- LOC123060925 (dephospho-CoA kinase)
- LOC123069490 (dephospho-CoA kinase)
- LOC123077988 (dephospho-CoA kinase)

MapMan bin: Coenzyme metabolism > coenzyme A biosynthesis
Identifier: 7.4
Parent bin: Coenzyme metabolism
Child terms with annotated genes: Coenzyme metabolism > coenzyme A biosynthesis > pantothenate biosynthesis (6); Coenzyme metabolism > coenzyme A biosynthesis > pantothenate kinase (6); Coenzyme metabolism > coenzyme A biosynthesis > phosphopantothenoylcysteine synthetase (5); Coenzyme metabolism > coenzyme A biosynthesis > phosphopantothenoylcysteine decarboxylase (5); Coenzyme metabolism > coenzyme A biosynthesis > phosphopantetheine adenylyl transferase (5); Coenzyme metabolism > coenzyme A biosynthesis > dephospho-coenzyme A kinase (5)
